Fatty acid degradation - Paracoccus sediminicola
KEGG pathway pdim00071
Organism: Paracoccus sediminicola (Prokaryotes > Bacteria > Alphaproteobacteria > Paracoccus)
Genes are placed on KEGG's reference pathway by orthology. The organism may not use every step.
Only part of this genome's gene assignments is listed here.
Class: Metabolism > Lipid metabolism

[Reactions]
3-Oxopalmitoyl-CoA <=> Tetradecanoyl-CoA + Acetyl-CoA. Tetradecanoyl-CoA + Acetyl-CoA <=> CoA + 3-Oxopalmitoyl-CoA (R03991, EC 2.3.1.16). Catalysed by acetyl-CoA acyltransferase: PAF18_11795.
3-Oxotetradecanoyl-CoA <=> Lauroyl-CoA + Acetyl-CoA. Lauroyl-CoA + Acetyl-CoA <=> CoA + 3-Oxotetradecanoyl-CoA (R03858, EC 2.3.1.16). Catalysed by acetyl-CoA acyltransferase: PAF18_11795.
3-Oxododecanoyl-CoA <=> Decanoyl-CoA + Acetyl-CoA. Decanoyl-CoA + Acetyl-CoA <=> CoA + 3-Oxododecanoyl-CoA (R04742, EC 2.3.1.16). Catalysed by acetyl-CoA acyltransferase: PAF18_11795.
3-Oxodecanoyl-CoA <=> Octanoyl-CoA + Acetyl-CoA. Octanoyl-CoA + Acetyl-CoA <=> CoA + 3-Oxodecanoyl-CoA (R03778, EC 2.3.1.16). Catalysed by acetyl-CoA acyltransferase: PAF18_11795.
3-Oxooctanoyl-CoA <=> Hexanoyl-CoA + Acetyl-CoA. Hexanoyl-CoA + Acetyl-CoA <=> CoA + 3-Oxooctanoyl-CoA (R04747, EC 2.3.1.16). Catalysed by acetyl-CoA acyltransferase: PAF18_11795.
3-Oxohexanoyl-CoA <=> Butanoyl-CoA + Acetyl-CoA. Acetyl-CoA + Butanoyl-CoA <=> CoA + 3-Oxohexanoyl-CoA (R01177, EC 2.3.1.16, 2.3.1.9). Catalysed by acetyl-CoA C-acetyltransferase: PAF18_10745, PAF18_14750; acetyl-CoA acyltransferase: PAF18_11795.
Acetoacetyl-CoA <=> Acetyl-CoA. 2 Acetyl-CoA <=> CoA + Acetoacetyl-CoA (R00238, EC 2.3.1.16, 2.3.1.9). Catalysed by acetyl-CoA C-acetyltransferase: PAF18_10745, PAF18_14750; acetyl-CoA acyltransferase: PAF18_11795.
Aldehyde <=> Fatty acid. Aldehyde + NAD+ + H2O <=> Fatty acid + NADH + H+ (R00631, EC 1.2.1.3). Catalysed by aldehyde dehydrogenase (NAD+): PAF18_11075.
Oxidized rubredoxin => Reduced rubredoxin. 2 Reduced rubredoxin + NAD+ + H+ <=> 2 Oxidized rubredoxin + NADH (R02000, EC 1.18.1.3). Catalysed by 3-phenylpropionate/trans-cinnamate dioxygenase ferredoxin reductase component: PAF18_02045.

[Modules complete in this genome]
beta-Oxidation (M00087)
